FMN biosynthesis in Enterococcus termitis

Class: Cofactor biosynthesis. Proteins placed by automatic annotation (unreviewed entries).

Sub-pathway: FMN from riboflavin (ATP route)
Step 1 of 1: riboflavin kinase (EC 2.7.1.26); FAD synthase (EC 2.7.7.2). Genes: BCR25_02570 (A0A1E5H6Z1)
  riboflavin + ATP = FMN + ADP + H(+) [RHEA:14357]
  FMN + ATP + H(+) = FAD + diphosphate [RHEA:17237]
